Lipid metabolism > phytosterol metabolism
Glycine max, MapMan bin assignment (MapMan store resource 533)

Identifier: 5.5
Parent bin: Lipid metabolism
Child terms with annotated genes: Lipid metabolism > phytosterol metabolism > plant sterol pathway (23); Lipid metabolism > phytosterol metabolism > phytosterol C4-demethylation complex (14); Lipid metabolism > phytosterol metabolism > phytosterol glycosylation (7); Lipid metabolism > phytosterol metabolism > phytosterol esterification (16); Lipid metabolism > phytosterol metabolism > phytosterol homeostasis (2)

Lipid metabolism > phytosterol metabolism > plant sterol pathway (23):
LOC100810799, LOC100814521, LOC100787616, LOC100799526, LOC100817534, LOC100783250, LOC102659420, LOC548073, SMT2-2, LOC100791799, glyma.10g065700, LOC100305885, LOC100790906, LOC100818061, LOC100777966, LOC100783787, LOC100780309, LOC100815125, LOC100808148, LOC100805994, SMT2-1, LOC100782638, LOC100796978

Lipid metabolism > phytosterol metabolism > phytosterol C4-demethylation complex (14):
glyma.05g069500, LOC100305859, LOC100499807, LOC100785755, LOC100790183, LOC100793153, LOC100793785, LOC100794808, LOC100799363, LOC100809416, LOC100814147, LOC100815785, LOC100816716, LOC100816854

Lipid metabolism > phytosterol metabolism > phytosterol glycosylation (7):
LOC100779695 LOC100800091 LOC100812490 LOC100778448 LOC100797391 glyma.09g252900 LOC100780970

Lipid metabolism > phytosterol metabolism > phytosterol esterification (16):
glyma.18g083300 glyma.18g088100 LOC100810122 LOC100783649 LOC100815465 LOC100808398 LOC100777374 LOC100803390 LOC100806796 glyma.18g088800 LOC102667540 LOC100809798 glyma.19g166800 LOC106796861 LOC100812146 LOC100810651

Lipid metabolism > phytosterol metabolism > phytosterol homeostasis (2):
LOC100810658, LOC100812436
